Organism: Aurantiacibacter spongiae. Proteins placed by automatic annotation (unreviewed entries).

Sub-pathway: L-cysteine from L-serine
Step 2 of 2: cysteine synthase (EC 2.5.1.47). Genes: cysK (EG799_00685, A0A3N5CPL7)
  O-acetyl-L-serine + hydrogen sulfide = L-cysteine + acetate [RHEA:14829]

Pathway: L-cysteine biosynthesis (amino-acid biosynthesis) in Aurantiacibacter spongiae.
